signalling > calcium;minor CHO metabolism > sugar alcohols;redox > thioredoxin
Chlamydomonas reinhardtii, MapMan bin assignment (MapMan 3, JGI v5.5)

Parent bin: signalling > calcium;minor CHO metabolism > sugar alcohols;redox

Genes assigned to this bin (1):
- CHLRE_03g202950v5 (uncharacterized protein)
